Organism: Rodentolepis nana. Proteins placed by automatic annotation (unreviewed entries).

Sub-pathway: L-glutamate from L-proline
Step 2 of 2: L-glutamate gamma-semialdehyde dehydrogenase (EC 1.2.1.88). Genes: HNAJ_LOCUS7443 (A0A0R3TJZ8)
  L-glutamate 5-semialdehyde + NAD(+) + H2O = L-glutamate + NADH + 2 H(+) [RHEA:30235]

Pathway: L-proline degradation into L-glutamate (amino-acid degradation) in Rodentolepis nana.
